Pentose phosphate pathway in Glossina pallidipes

Class: Carbohydrate degradation. Proteins placed by automatic annotation (unreviewed entries).

Sub-pathway: D-glyceraldehyde 3-phosphate and beta-D-fructose 6-phosphate from D-ribose 5-phosphate and D-xylulose 5-phosphate (non-oxidative stage)
Step 2 of 3: transaldolase (EC 2.2.1.2). Genes: GPAI022589 (A0A1A9ZRC3)
  D-sedoheptulose 7-phosphate + D-glyceraldehyde 3-phosphate = D-erythrose 4-phosphate + beta-D-fructose 6-phosphate [RHEA:17053]

Sub-pathway: D-ribulose 5-phosphate from D-glucose 6-phosphate (oxidative stage)
Step 1 of 3: glucose-6-phosphate dehydrogenase (NADP(+)) (EC 1.1.1.49); glucose-6-phosphate dehydrogenase [NAD(P)(+)] (EC 1.1.1.363). Genes: GPAI047326 (A0A1B0AIZ0)
  D-glucose 6-phosphate + NADP(+) = 6-phospho-D-glucono-1,5-lactone + NADPH + H(+) [RHEA:15841]
Step 2 of 3: 6-phosphogluconolactonase (EC 3.1.1.31). Genes: GPAI041961 (A0A1B0ADB2)
  6-phospho-D-glucono-1,5-lactone + H2O = 6-phospho-D-gluconate + H(+) [RHEA:12556]
Step 3 of 3: phosphogluconate dehydrogenase (NADP(+)-dependent, decarboxylating) (EC 1.1.1.44). Genes: GPAI043015 (A0A1B0AEB1)
  6-phospho-D-gluconate + NADP(+) = D-ribulose 5-phosphate + CO2 + NADPH [RHEA:10116]

Not placed at a step:
Member: transketolase (EC 2.2.1.1). Genes: GPAI000693 (A0A1A9Z146)
  D-sedoheptulose 7-phosphate + D-glyceraldehyde 3-phosphate = aldehydo-D-ribose 5-phosphate + D-xylulose 5-phosphate [RHEA:10508]
Other members. Genes: GPAI000862 (A0A1A9Z1I2)
